Regulon: Tp57577_TGAC_v2_gene11559 targets
Species: Trifolium pratense
Database: PlantRegMap
Method: promoter scan with the factor's binding motif, no further support

Genes with the motif in their promoter (329):
Tp57577_TGAC_v2_gene10231 Tp57577_TGAC_v2_gene10285 Tp57577_TGAC_v2_gene1062 Tp57577_TGAC_v2_gene10697 Tp57577_TGAC_v2_gene10714 Tp57577_TGAC_v2_gene10979 Tp57577_TGAC_v2_gene10980 Tp57577_TGAC_v2_gene11063 Tp57577_TGAC_v2_gene11066 Tp57577_TGAC_v2_gene11068 Tp57577_TGAC_v2_gene11293 Tp57577_TGAC_v2_gene11300 Tp57577_TGAC_v2_gene11382 Tp57577_TGAC_v2_gene11483 Tp57577_TGAC_v2_gene11581 Tp57577_TGAC_v2_gene11615 Tp57577_TGAC_v2_gene11631 Tp57577_TGAC_v2_gene11642 Tp57577_TGAC_v2_gene11817 Tp57577_TGAC_v2_gene12082 Tp57577_TGAC_v2_gene12091 Tp57577_TGAC_v2_gene12155 Tp57577_TGAC_v2_gene12296 Tp57577_TGAC_v2_gene12380 Tp57577_TGAC_v2_gene12397
Tp57577_TGAC_v2_gene12403 Tp57577_TGAC_v2_gene12439 Tp57577_TGAC_v2_gene12478 Tp57577_TGAC_v2_gene12919 Tp57577_TGAC_v2_gene12988 Tp57577_TGAC_v2_gene13132 Tp57577_TGAC_v2_gene13147 Tp57577_TGAC_v2_gene13210 Tp57577_TGAC_v2_gene13273 Tp57577_TGAC_v2_gene13277 Tp57577_TGAC_v2_gene13309 Tp57577_TGAC_v2_gene13643 Tp57577_TGAC_v2_gene13686 Tp57577_TGAC_v2_gene13725 Tp57577_TGAC_v2_gene13927 Tp57577_TGAC_v2_gene14001 Tp57577_TGAC_v2_gene14119 Tp57577_TGAC_v2_gene14138 Tp57577_TGAC_v2_gene14340 Tp57577_TGAC_v2_gene14634 Tp57577_TGAC_v2_gene14779 Tp57577_TGAC_v2_gene14810 Tp57577_TGAC_v2_gene14814 Tp57577_TGAC_v2_gene15210 Tp57577_TGAC_v2_gene15297
Tp57577_TGAC_v2_gene15329 Tp57577_TGAC_v2_gene15489 Tp57577_TGAC_v2_gene15704 Tp57577_TGAC_v2_gene15859 Tp57577_TGAC_v2_gene15924 Tp57577_TGAC_v2_gene15943 Tp57577_TGAC_v2_gene15970 Tp57577_TGAC_v2_gene16086 Tp57577_TGAC_v2_gene16096 Tp57577_TGAC_v2_gene16158 Tp57577_TGAC_v2_gene16368 Tp57577_TGAC_v2_gene16673 Tp57577_TGAC_v2_gene16700 Tp57577_TGAC_v2_gene16724 Tp57577_TGAC_v2_gene16764 Tp57577_TGAC_v2_gene16815 Tp57577_TGAC_v2_gene16866 Tp57577_TGAC_v2_gene16933 Tp57577_TGAC_v2_gene1706 Tp57577_TGAC_v2_gene17106 Tp57577_TGAC_v2_gene17264 Tp57577_TGAC_v2_gene17336 Tp57577_TGAC_v2_gene1743 Tp57577_TGAC_v2_gene17448 Tp57577_TGAC_v2_gene17544
Tp57577_TGAC_v2_gene17566 Tp57577_TGAC_v2_gene17589 Tp57577_TGAC_v2_gene17789 Tp57577_TGAC_v2_gene18027 Tp57577_TGAC_v2_gene18029 Tp57577_TGAC_v2_gene18094 Tp57577_TGAC_v2_gene18100 Tp57577_TGAC_v2_gene1813 Tp57577_TGAC_v2_gene18177 Tp57577_TGAC_v2_gene1826 Tp57577_TGAC_v2_gene18352 Tp57577_TGAC_v2_gene18569 Tp57577_TGAC_v2_gene18799 Tp57577_TGAC_v2_gene18803 Tp57577_TGAC_v2_gene18863 Tp57577_TGAC_v2_gene19202 Tp57577_TGAC_v2_gene19220 Tp57577_TGAC_v2_gene19334 Tp57577_TGAC_v2_gene19348 Tp57577_TGAC_v2_gene19454 Tp57577_TGAC_v2_gene19519 Tp57577_TGAC_v2_gene19930 Tp57577_TGAC_v2_gene20119 Tp57577_TGAC_v2_gene20348 Tp57577_TGAC_v2_gene20474
Tp57577_TGAC_v2_gene2052 Tp57577_TGAC_v2_gene20532 Tp57577_TGAC_v2_gene20606 Tp57577_TGAC_v2_gene20670 Tp57577_TGAC_v2_gene20962 Tp57577_TGAC_v2_gene21102 Tp57577_TGAC_v2_gene21234 Tp57577_TGAC_v2_gene21367 Tp57577_TGAC_v2_gene21414 Tp57577_TGAC_v2_gene21759 Tp57577_TGAC_v2_gene22055 Tp57577_TGAC_v2_gene22076 Tp57577_TGAC_v2_gene22325 Tp57577_TGAC_v2_gene2237 Tp57577_TGAC_v2_gene22401 Tp57577_TGAC_v2_gene22472 Tp57577_TGAC_v2_gene2254 Tp57577_TGAC_v2_gene22551 Tp57577_TGAC_v2_gene22597 Tp57577_TGAC_v2_gene22721 Tp57577_TGAC_v2_gene22724 Tp57577_TGAC_v2_gene23061 Tp57577_TGAC_v2_gene23203 Tp57577_TGAC_v2_gene23270 Tp57577_TGAC_v2_gene23383
Tp57577_TGAC_v2_gene23384 Tp57577_TGAC_v2_gene23451 Tp57577_TGAC_v2_gene23495 Tp57577_TGAC_v2_gene23594 Tp57577_TGAC_v2_gene23602 Tp57577_TGAC_v2_gene23711 Tp57577_TGAC_v2_gene23722 Tp57577_TGAC_v2_gene24148 Tp57577_TGAC_v2_gene24151 Tp57577_TGAC_v2_gene24206 Tp57577_TGAC_v2_gene24406 Tp57577_TGAC_v2_gene24647 Tp57577_TGAC_v2_gene24719 Tp57577_TGAC_v2_gene2477 Tp57577_TGAC_v2_gene24928 Tp57577_TGAC_v2_gene25102 Tp57577_TGAC_v2_gene25120 Tp57577_TGAC_v2_gene25129 Tp57577_TGAC_v2_gene25130 Tp57577_TGAC_v2_gene25143 Tp57577_TGAC_v2_gene25153 Tp57577_TGAC_v2_gene25162 Tp57577_TGAC_v2_gene25410 Tp57577_TGAC_v2_gene25420 Tp57577_TGAC_v2_gene25631
Tp57577_TGAC_v2_gene25639 Tp57577_TGAC_v2_gene25794 Tp57577_TGAC_v2_gene25806 Tp57577_TGAC_v2_gene26068 Tp57577_TGAC_v2_gene26458 Tp57577_TGAC_v2_gene26564 Tp57577_TGAC_v2_gene26576 Tp57577_TGAC_v2_gene2659 Tp57577_TGAC_v2_gene26681 Tp57577_TGAC_v2_gene26758 Tp57577_TGAC_v2_gene26881 Tp57577_TGAC_v2_gene27122 Tp57577_TGAC_v2_gene27186 Tp57577_TGAC_v2_gene27192 Tp57577_TGAC_v2_gene27246 Tp57577_TGAC_v2_gene2729 Tp57577_TGAC_v2_gene27299 Tp57577_TGAC_v2_gene27324 Tp57577_TGAC_v2_gene27355 Tp57577_TGAC_v2_gene27403 Tp57577_TGAC_v2_gene27498 Tp57577_TGAC_v2_gene27607 Tp57577_TGAC_v2_gene27623 Tp57577_TGAC_v2_gene27682 Tp57577_TGAC_v2_gene27917
Tp57577_TGAC_v2_gene28074 Tp57577_TGAC_v2_gene28119 Tp57577_TGAC_v2_gene28122 Tp57577_TGAC_v2_gene28137 Tp57577_TGAC_v2_gene28174 Tp57577_TGAC_v2_gene28336 Tp57577_TGAC_v2_gene28456 Tp57577_TGAC_v2_gene28460 Tp57577_TGAC_v2_gene2849 Tp57577_TGAC_v2_gene28540 Tp57577_TGAC_v2_gene2874 Tp57577_TGAC_v2_gene28742 Tp57577_TGAC_v2_gene28744 Tp57577_TGAC_v2_gene28811 Tp57577_TGAC_v2_gene28904 Tp57577_TGAC_v2_gene29021 Tp57577_TGAC_v2_gene29069 Tp57577_TGAC_v2_gene29189 Tp57577_TGAC_v2_gene29287 Tp57577_TGAC_v2_gene29343 Tp57577_TGAC_v2_gene29366 Tp57577_TGAC_v2_gene29399 Tp57577_TGAC_v2_gene29430 Tp57577_TGAC_v2_gene29482 Tp57577_TGAC_v2_gene29500
Tp57577_TGAC_v2_gene29672 Tp57577_TGAC_v2_gene29733 Tp57577_TGAC_v2_gene29887 Tp57577_TGAC_v2_gene29984 Tp57577_TGAC_v2_gene30174 Tp57577_TGAC_v2_gene30176 Tp57577_TGAC_v2_gene30292 Tp57577_TGAC_v2_gene30344 Tp57577_TGAC_v2_gene30521 Tp57577_TGAC_v2_gene3076 Tp57577_TGAC_v2_gene31091 Tp57577_TGAC_v2_gene31204 Tp57577_TGAC_v2_gene31205 Tp57577_TGAC_v2_gene31428 Tp57577_TGAC_v2_gene3146 Tp57577_TGAC_v2_gene31504 Tp57577_TGAC_v2_gene31519 Tp57577_TGAC_v2_gene31666 Tp57577_TGAC_v2_gene31722 Tp57577_TGAC_v2_gene31898 Tp57577_TGAC_v2_gene3204 Tp57577_TGAC_v2_gene32057 Tp57577_TGAC_v2_gene32164 Tp57577_TGAC_v2_gene32243 Tp57577_TGAC_v2_gene323
Tp57577_TGAC_v2_gene32315 Tp57577_TGAC_v2_gene32473 Tp57577_TGAC_v2_gene32626 Tp57577_TGAC_v2_gene32663 Tp57577_TGAC_v2_gene32709 Tp57577_TGAC_v2_gene33563 Tp57577_TGAC_v2_gene33594 Tp57577_TGAC_v2_gene33940 Tp57577_TGAC_v2_gene3395 Tp57577_TGAC_v2_gene34001 Tp57577_TGAC_v2_gene34499 Tp57577_TGAC_v2_gene34501 Tp57577_TGAC_v2_gene34605 Tp57577_TGAC_v2_gene34644 Tp57577_TGAC_v2_gene34663 Tp57577_TGAC_v2_gene34707 Tp57577_TGAC_v2_gene34739 Tp57577_TGAC_v2_gene35487 Tp57577_TGAC_v2_gene35636 Tp57577_TGAC_v2_gene35782 Tp57577_TGAC_v2_gene35864 Tp57577_TGAC_v2_gene35945 Tp57577_TGAC_v2_gene35946 Tp57577_TGAC_v2_gene3603 Tp57577_TGAC_v2_gene36126
Tp57577_TGAC_v2_gene36286 Tp57577_TGAC_v2_gene36498 Tp57577_TGAC_v2_gene36513 Tp57577_TGAC_v2_gene36816 Tp57577_TGAC_v2_gene36838 Tp57577_TGAC_v2_gene36953 Tp57577_TGAC_v2_gene37083 Tp57577_TGAC_v2_gene37145 Tp57577_TGAC_v2_gene37310 Tp57577_TGAC_v2_gene37518 Tp57577_TGAC_v2_gene37693 Tp57577_TGAC_v2_gene37769 Tp57577_TGAC_v2_gene37792 Tp57577_TGAC_v2_gene37999 Tp57577_TGAC_v2_gene38404 Tp57577_TGAC_v2_gene38548 Tp57577_TGAC_v2_gene38702 Tp57577_TGAC_v2_gene39223 Tp57577_TGAC_v2_gene39398 Tp57577_TGAC_v2_gene39628 Tp57577_TGAC_v2_gene39889 Tp57577_TGAC_v2_gene40098 Tp57577_TGAC_v2_gene40233 Tp57577_TGAC_v2_gene40280 Tp57577_TGAC_v2_gene40328
Tp57577_TGAC_v2_gene40425 Tp57577_TGAC_v2_gene40435 Tp57577_TGAC_v2_gene40702 Tp57577_TGAC_v2_gene40708 Tp57577_TGAC_v2_gene40717 Tp57577_TGAC_v2_gene40728 Tp57577_TGAC_v2_gene40739 Tp57577_TGAC_v2_gene40753 Tp57577_TGAC_v2_gene4081 Tp57577_TGAC_v2_gene422 Tp57577_TGAC_v2_gene4437 Tp57577_TGAC_v2_gene4441 Tp57577_TGAC_v2_gene4532 Tp57577_TGAC_v2_gene5009 Tp57577_TGAC_v2_gene5035 Tp57577_TGAC_v2_gene5316 Tp57577_TGAC_v2_gene5485 Tp57577_TGAC_v2_gene5515 Tp57577_TGAC_v2_gene5664 Tp57577_TGAC_v2_gene584 Tp57577_TGAC_v2_gene5929 Tp57577_TGAC_v2_gene5990 Tp57577_TGAC_v2_gene6012 Tp57577_TGAC_v2_gene6233 Tp57577_TGAC_v2_gene6290
Tp57577_TGAC_v2_gene634 Tp57577_TGAC_v2_gene6421 Tp57577_TGAC_v2_gene6502 Tp57577_TGAC_v2_gene6820 Tp57577_TGAC_v2_gene6985 Tp57577_TGAC_v2_gene7053 Tp57577_TGAC_v2_gene7300 Tp57577_TGAC_v2_gene7387 Tp57577_TGAC_v2_gene7438 Tp57577_TGAC_v2_gene7511 Tp57577_TGAC_v2_gene7574 Tp57577_TGAC_v2_gene7603 Tp57577_TGAC_v2_gene762 Tp57577_TGAC_v2_gene7708 Tp57577_TGAC_v2_gene7915 Tp57577_TGAC_v2_gene798 Tp57577_TGAC_v2_gene8317 Tp57577_TGAC_v2_gene8323 Tp57577_TGAC_v2_gene8472 Tp57577_TGAC_v2_gene8495 Tp57577_TGAC_v2_gene8539 Tp57577_TGAC_v2_gene9178 Tp57577_TGAC_v2_gene923 Tp57577_TGAC_v2_gene9332 Tp57577_TGAC_v2_gene9352
Tp57577_TGAC_v2_gene9355 Tp57577_TGAC_v2_gene9514 Tp57577_TGAC_v2_gene9616 Tp57577_TGAC_v2_gene9669
